Gluconeogenesis in Algoriphagus boritolerans DSM 17298 = JCM 18970

Class: Carbohydrate biosynthesis. Proteins placed by automatic annotation (unreviewed entries).

Member: glucose-6-phosphate isomerase (EC 5.3.1.9). Genes: pgi (SAMN03080598_00039, A0A1H5RPS6)
  alpha-D-glucose 6-phosphate = beta-D-fructose 6-phosphate [RHEA:11816]
Member: triose-phosphate isomerase (EC 5.3.1.1). Genes: tpiA (SAMN03080598_03786, A0A1H5ZXL8)
  D-glyceraldehyde 3-phosphate = dihydroxyacetone phosphate [RHEA:18585]
Member: phosphoenolpyruvate carboxykinase (ATP) (EC 4.1.1.49). Genes: pckA (SAMN03080598_02599, A0A1H5XNH8)
  oxaloacetate + ATP = phosphoenolpyruvate + ADP + CO2 [RHEA:18617]
